Pathway: Fatty acid biosynthesis - Pristimantibacillus lignocellulolyticus
KEGG pathway plig00061
Organism: Pristimantibacillus lignocellulolyticus (Prokaryotes > Bacteria > Bacilli > Pristimantibacillus)
The steps and any description are KEGG's general ones. This genome's genes are matched to them by orthology.
Class: Metabolism > Lipid metabolism

## Fatty acid biosynthesis, elongation (module M00083, complete in this genome)
1) Acetyl-[acyl-carrier protein] + Malonyl-[acyl-carrier protein] => Acetoacetyl-[acp]. Acetyl-[acyl-carrier protein] + Malonyl-[acyl-carrier protein] <=> Acetoacetyl-[acp] + CO2 + Acyl-carrier protein (R04355, EC 2.3.1.179). Catalysed by 3-oxoacyl-[acyl-carrier-protein] synthase II: fabF (NAG76_16175).
2) Acetoacetyl-[acp] <=> (3R)-3-Hydroxybutanoyl-[acyl-carrier protein]. (3R)-3-Hydroxybutanoyl-[acyl-carrier protein] + NADP+ <=> Acetoacetyl-[acp] + NADPH + H+ (R04533, EC 1.1.1.100). Catalysed by 3-oxoacyl-[acyl-carrier protein] reductase: NAG76_00745, fabG (NAG76_16165), NAG76_16780, NAG76_17615, NAG76_19020.
3) (3R)-3-Hydroxybutanoyl-[acyl-carrier protein] <=> But-2-enoyl-[acyl-carrier protein]. (3R)-3-Hydroxybutanoyl-[acyl-carrier protein] <=> But-2-enoyl-[acyl-carrier protein] + H2O (R04428, EC 4.2.1.59). Catalysed by 3-hydroxyacyl-[acyl-carrier-protein] dehydratase: fabZ (NAG76_07530).
4) But-2-enoyl-[acyl-carrier protein] <=> Butyryl-[acp]. Butyryl-[acp] + NAD+ <=> But-2-enoyl-[acyl-carrier protein] + NADH + H+ (R04429, EC 1.3.1.9). Catalysed by enoyl-[acyl-carrier protein] reductase I: fabI (NAG76_17675); enoyl-[acyl-carrier protein] reductase / trans-2-enoyl-CoA reductase (NAD+): NAG76_22045. Alternatively: Butyryl-[acp] + NADP+ <=> But-2-enoyl-[acyl-carrier protein] + NADPH + H+ (R04430, EC 1.3.1.10). Catalysed by enoyl-[acyl-carrier protein] reductase I: fabI.
5) Butyryl-[acp] + Malonyl-[acyl-carrier protein] => 3-Oxohexanoyl-[acp]. Butyryl-[acp] + Malonyl-[acyl-carrier protein] <=> 3-Oxohexanoyl-[acp] + CO2 + Acyl-carrier protein (R04952, EC 2.3.1.179). Catalysed by 3-oxoacyl-[acyl-carrier-protein] synthase II: fabF.
6) 3-Oxohexanoyl-[acp] <=> (3R)-3-Hydroxyhexanoyl-[acyl-carrier protein]. (3R)-3-Hydroxyhexanoyl-[acyl-carrier protein] + NADP+ <=> 3-Oxohexanoyl-[acp] + NADPH + H+ (R04953, EC 1.1.1.100). Catalysed by 3-oxoacyl-[acyl-carrier protein] reductase: NAG76_00745, fabG, NAG76_16780, NAG76_17615, NAG76_19020.
7) (3R)-3-Hydroxyhexanoyl-[acyl-carrier protein] <=> trans-Hex-2-enoyl-[acp]. (3R)-3-Hydroxyhexanoyl-[acyl-carrier protein] <=> trans-Hex-2-enoyl-[acp] + H2O (R04954, EC 4.2.1.59). Catalysed by 3-hydroxyacyl-[acyl-carrier-protein] dehydratase: fabZ.
8) trans-Hex-2-enoyl-[acp] <=> Hexanoyl-[acp]. Hexanoyl-[acp] + NAD+ <=> trans-Hex-2-enoyl-[acp] + NADH + H+ (R04955, EC 1.3.1.9). Catalysed by enoyl-[acyl-carrier protein] reductase I: fabI; enoyl-[acyl-carrier protein] reductase / trans-2-enoyl-CoA reductase (NAD+): NAG76_22045. Alternatively: Hexanoyl-[acp] + NADP+ <=> trans-Hex-2-enoyl-[acp] + NADPH + H+ (R04956, EC 1.3.1.10). Catalysed by enoyl-[acyl-carrier protein] reductase I: fabI.
9) Hexanoyl-[acp] + Malonyl-[acyl-carrier protein] => 3-Oxooctanoyl-[acp]. Hexanoyl-[acp] + Malonyl-[acyl-carrier protein] <=> 3-Oxooctanoyl-[acp] + CO2 + Acyl-carrier protein (R04957, EC 2.3.1.179). Catalysed by 3-oxoacyl-[acyl-carrier-protein] synthase II: fabF.
10) 3-Oxooctanoyl-[acp] <=> (3R)-3-Hydroxyoctanoyl-[acyl-carrier protein]. (3R)-3-Hydroxyoctanoyl-[acyl-carrier protein] + NADP+ <=> 3-Oxooctanoyl-[acp] + NADPH + H+ (R04536, EC 1.1.1.100). Catalysed by 3-oxoacyl-[acyl-carrier protein] reductase: NAG76_00745, fabG, NAG76_16780, NAG76_17615, NAG76_19020.
11) (3R)-3-Hydroxyoctanoyl-[acyl-carrier protein] <=> trans-Oct-2-enoyl-[acp]. (3R)-3-Hydroxyoctanoyl-[acyl-carrier protein] <=> trans-Oct-2-enoyl-[acp] + H2O (R04537, EC 4.2.1.59). Catalysed by 3-hydroxyacyl-[acyl-carrier-protein] dehydratase: fabZ.
12) trans-Oct-2-enoyl-[acp] <=> Octanoyl-[acp]. Octanoyl-[acp] + NAD+ <=> trans-Oct-2-enoyl-[acp] + NADH + H+ (R04958, EC 1.3.1.9). Catalysed by enoyl-[acyl-carrier protein] reductase I: fabI; enoyl-[acyl-carrier protein] reductase / trans-2-enoyl-CoA reductase (NAD+): NAG76_22045. Alternatively: Octanoyl-[acp] + NADP+ <=> trans-Oct-2-enoyl-[acp] + NADPH + H+ (R04959, EC 1.3.1.10). Catalysed by enoyl-[acyl-carrier protein] reductase I: fabI.
13) Octanoyl-[acp] + Malonyl-[acyl-carrier protein] => 3-Oxodecanoyl-[acp]. Octanoyl-[acp] + Malonyl-[acyl-carrier protein] <=> 3-Oxodecanoyl-[acp] + CO2 + Acyl-carrier protein (R04960, EC 2.3.1.179). Catalysed by 3-oxoacyl-[acyl-carrier-protein] synthase II: fabF.
14) 3-Oxodecanoyl-[acp] <=> (3R)-3-Hydroxydecanoyl-[acyl-carrier protein]. (3R)-3-Hydroxydecanoyl-[acyl-carrier protein] + NADP+ <=> 3-Oxodecanoyl-[acp] + NADPH (R04534, EC 1.1.1.100). Catalysed by 3-oxoacyl-[acyl-carrier protein] reductase: NAG76_00745, fabG, NAG76_16780, NAG76_17615, NAG76_19020.
15) (3R)-3-Hydroxydecanoyl-[acyl-carrier protein] <=> trans-Dec-2-enoyl-[acp]. (3R)-3-Hydroxydecanoyl-[acyl-carrier protein] <=> trans-Dec-2-enoyl-[acp] + H2O (R04535, EC 4.2.1.59). Catalysed by 3-hydroxyacyl-[acyl-carrier-protein] dehydratase: fabZ.
16) trans-Dec-2-enoyl-[acp] <=> Decanoyl-[acp]. Decanoyl-[acp] + NAD+ <=> trans-Dec-2-enoyl-[acp] + NADH + H+ (R04961, EC 1.3.1.9). Catalysed by enoyl-[acyl-carrier protein] reductase I: fabI; enoyl-[acyl-carrier protein] reductase / trans-2-enoyl-CoA reductase (NAD+): NAG76_22045. Alternatively: Decanoyl-[acp] + NADP+ <=> trans-Dec-2-enoyl-[acp] + NADPH + H+ (R04962, EC 1.3.1.10). Catalysed by enoyl-[acyl-carrier protein] reductase I: fabI.
17) Decanoyl-[acp] + Malonyl-[acyl-carrier protein] => 3-Oxododecanoyl-[acp]. Decanoyl-[acp] + Malonyl-[acyl-carrier protein] <=> 3-Oxododecanoyl-[acp] + CO2 + Acyl-carrier protein (R04963, EC 2.3.1.179). Catalysed by 3-oxoacyl-[acyl-carrier-protein] synthase II: fabF.
18) 3-Oxododecanoyl-[acp] <=> (3R)-3-Hydroxydodecanoyl-[acyl-carrier protein]. (3R)-3-Hydroxydodecanoyl-[acyl-carrier protein] + NADP+ <=> 3-Oxododecanoyl-[acp] + NADPH + H+ (R04964, EC 1.1.1.100). Catalysed by 3-oxoacyl-[acyl-carrier protein] reductase: NAG76_00745, fabG, NAG76_16780, NAG76_17615, NAG76_19020.
19) (3R)-3-Hydroxydodecanoyl-[acyl-carrier protein] <=> trans-Dodec-2-enoyl-[acp]. (3R)-3-Hydroxydodecanoyl-[acyl-carrier protein] <=> trans-Dodec-2-enoyl-[acp] + H2O (R04965, EC 4.2.1.59). Catalysed by 3-hydroxyacyl-[acyl-carrier-protein] dehydratase: fabZ.
20) trans-Dodec-2-enoyl-[acp] <=> Dodecanoyl-[acyl-carrier protein]. Dodecanoyl-[acyl-carrier protein] + NAD+ <=> trans-Dodec-2-enoyl-[acp] + NADH + H+ (R04724, EC 1.3.1.9). Catalysed by enoyl-[acyl-carrier protein] reductase I: fabI; enoyl-[acyl-carrier protein] reductase / trans-2-enoyl-CoA reductase (NAD+): NAG76_22045. Alternatively: Dodecanoyl-[acyl-carrier protein] + NADP+ <=> trans-Dodec-2-enoyl-[acp] + NADPH + H+ (R04725, EC 1.3.1.10). Catalysed by enoyl-[acyl-carrier protein] reductase I: fabI.
21) Dodecanoyl-[acyl-carrier protein] + Malonyl-[acyl-carrier protein] => 3-Oxotetradecanoyl-[acp]. Dodecanoyl-[acyl-carrier protein] + Malonyl-[acyl-carrier protein] <=> 3-Oxotetradecanoyl-[acp] + CO2 + Acyl-carrier protein (R04726, EC 2.3.1.179). Catalysed by 3-oxoacyl-[acyl-carrier-protein] synthase II: fabF.
22) 3-Oxotetradecanoyl-[acp] <=> (3R)-3-Hydroxytetradecanoyl-[acyl-carrier protein]. (3R)-3-Hydroxytetradecanoyl-[acyl-carrier protein] + NADP+ <=> 3-Oxotetradecanoyl-[acp] + NADPH + H+ (R04566, EC 1.1.1.100). Catalysed by 3-oxoacyl-[acyl-carrier protein] reductase: NAG76_00745, fabG, NAG76_16780, NAG76_17615, NAG76_19020.
23) (3R)-3-Hydroxytetradecanoyl-[acyl-carrier protein] <=> trans-Tetradec-2-enoyl-[acp]. (3R)-3-Hydroxytetradecanoyl-[acyl-carrier protein] <=> trans-Tetradec-2-enoyl-[acp] + H2O (R04568, EC 4.2.1.59). Catalysed by 3-hydroxyacyl-[acyl-carrier-protein] dehydratase: fabZ.
24) trans-Tetradec-2-enoyl-[acp] <=> Tetradecanoyl-[acp]. Tetradecanoyl-[acp] + NAD+ <=> trans-Tetradec-2-enoyl-[acp] + NADH + H+ (R04966, EC 1.3.1.9). Catalysed by enoyl-[acyl-carrier protein] reductase I: fabI; enoyl-[acyl-carrier protein] reductase / trans-2-enoyl-CoA reductase (NAD+): NAG76_22045. Alternatively: Tetradecanoyl-[acp] + NADP+ <=> trans-Tetradec-2-enoyl-[acp] + NADPH + H+ (R04967, EC 1.3.1.10). Catalysed by enoyl-[acyl-carrier protein] reductase I: fabI.
25) Tetradecanoyl-[acp] + Malonyl-[acyl-carrier protein] => 3-Oxohexadecanoyl-[acp]. Tetradecanoyl-[acp] + Malonyl-[acyl-carrier protein] <=> 3-Oxohexadecanoyl-[acp] + CO2 + Acyl-carrier protein (R04968, EC 2.3.1.179). Catalysed by 3-oxoacyl-[acyl-carrier-protein] synthase II: fabF.
26) 3-Oxohexadecanoyl-[acp] <=> (3R)-3-Hydroxypalmitoyl-[acyl-carrier protein]. (3R)-3-Hydroxypalmitoyl-[acyl-carrier protein] + NADP+ <=> 3-Oxohexadecanoyl-[acp] + NADPH + H+ (R04543, EC 1.1.1.100). Catalysed by 3-oxoacyl-[acyl-carrier protein] reductase: NAG76_00745, fabG, NAG76_16780, NAG76_17615, NAG76_19020.
27) (3R)-3-Hydroxypalmitoyl-[acyl-carrier protein] <=> trans-Hexadec-2-enoyl-[acp]. (3R)-3-Hydroxypalmitoyl-[acyl-carrier protein] <=> trans-Hexadec-2-enoyl-[acp] + H2O (R04544, EC 4.2.1.59). Catalysed by 3-hydroxyacyl-[acyl-carrier-protein] dehydratase: fabZ.
28) trans-Hexadec-2-enoyl-[acp] <=> Hexadecanoyl-[acp]. Hexadecanoyl-[acp] + NAD+ <=> trans-Hexadec-2-enoyl-[acp] + NADH + H+ (R04969, EC 1.3.1.9). Catalysed by enoyl-[acyl-carrier protein] reductase I: fabI; enoyl-[acyl-carrier protein] reductase / trans-2-enoyl-CoA reductase (NAD+): NAG76_22045. Alternatively: Hexadecanoyl-[acp] + NADP+ <=> trans-Hexadec-2-enoyl-[acp] + NADPH + H+ (R04970, EC 1.3.1.10). Catalysed by enoyl-[acyl-carrier protein] reductase I: fabI.

## Fatty acid biosynthesis, initiation (module M00082, complete in this genome)
1) Acetyl-CoA <=> Malonyl-CoA. ATP + Acetyl-CoA + HCO3- <=> ADP + Orthophosphate + Malonyl-CoA (R00742, EC 6.4.1.2). Catalysed by acetyl-CoA carboxylase, biotin carboxylase subunit: accC (NAG76_20945); acetyl-CoA carboxylase carboxyl transferase subunit alpha: NAG76_13380; acetyl-CoA carboxylase carboxyl transferase subunit beta: accD (NAG76_13375); acetyl-CoA carboxylase biotin carboxyl carrier protein: accB (NAG76_20950).
2) Malonyl-CoA => Malonyl-[acyl-carrier protein]. Malonyl-CoA + Acyl-carrier protein <=> CoA + Malonyl-[acyl-carrier protein] (R01626, EC 2.3.1.39). Catalysed by [acyl-carrier-protein] S-malonyltransferase: fabD (NAG76_16160), fabD (NAG76_19040).
3) From the substrate of step 1: Acetyl-CoA => Acetyl-[acyl-carrier protein]. Reaction R01624. No gene is listed for this step.
4) Acetyl-[acyl-carrier protein] + Malonyl-[acyl-carrier protein] => Acetoacetyl-[acp]. Reaction R04355 (fabF), as in step 1 of module M00083.
- Alternative to steps 3-4: Acetyl-CoA + Malonyl-[acyl-carrier protein] => Acetoacetyl-[acp]. Acetyl-CoA + Malonyl-[acyl-carrier protein] <=> Acetoacetyl-[acp] + CoA + CO2 (R10707, EC 2.3.1.180). Catalysed by 3-oxoacyl-[acyl-carrier-protein] synthase III: NAG76_03075, NAG76_16155, NAG76_19005.

## Further reactions
- Hexadecanoic acid => Palmitoyl-CoA. ATP + Hexadecanoic acid + CoA <=> AMP + Palmitoyl-CoA + Diphosphate (R01280, EC 6.2.1.3). Catalysed by long-chain-fatty-acid---CoA ligase: NAG76_09925.
- Acyl-[acyl-carrier protein] + Malonyl-[acyl-carrier protein] => 3-Oxoacyl-[acyl-carrier protein]. Acyl-[acyl-carrier protein] + Malonyl-[acyl-carrier protein] <=> 3-Oxoacyl-[acyl-carrier protein] + CO2 + Acyl-carrier protein (R02768, EC 2.3.1.179). Catalysed by 3-oxoacyl-[acyl-carrier-protein] synthase II: fabF.
- 3-Oxoacyl-[acyl-carrier protein] <=> (3R)-3-Hydroxyacyl-[acyl-carrier protein]. (3R)-3-Hydroxyacyl-[acyl-carrier protein] + NADP+ <=> 3-Oxoacyl-[acyl-carrier protein] + NADPH + H+ (R02767, EC 1.1.1.100). Catalysed by 3-oxoacyl-[acyl-carrier protein] reductase: NAG76_00745, fabG, NAG76_16780, NAG76_17615, NAG76_19020.
- (3R)-3-Hydroxyacyl-[acyl-carrier protein] <=> trans-2,3-Dehydroacyl-[acyl-carrier protein]. (3R)-3-Hydroxyacyl-[acyl-carrier protein] <=> trans-2,3-Dehydroacyl-[acyl-carrier protein] + H2O (R10208, EC 4.2.1.59). Catalysed by 3-hydroxyacyl-[acyl-carrier-protein] dehydratase: fabZ.
- trans-2,3-Dehydroacyl-[acyl-carrier protein] <=> Acyl-[acyl-carrier protein]. Acyl-[acyl-carrier protein] + NAD+ <=> trans-2,3-Dehydroacyl-[acyl-carrier protein] + NADH + H+ (R01403, EC 1.3.1.9). Catalysed by enoyl-[acyl-carrier protein] reductase I: fabI; enoyl-[acyl-carrier protein] reductase / trans-2-enoyl-CoA reductase (NAD+): NAG76_22045.
- trans-2,3-Dehydroacyl-[acyl-carrier protein] <=> Acyl-[acyl-carrier protein]. Acyl-[acyl-carrier protein] + NADP+ <=> trans-2,3-Dehydroacyl-[acyl-carrier protein] + NADPH + H+ (R01404, EC 1.3.1.10). Catalysed by enoyl-[acyl-carrier protein] reductase I: fabI.
- Hexadecanoyl-[acp] + Malonyl-[acyl-carrier protein] => 3-Oxostearoyl-[acp]. Hexadecanoyl-[acp] + Malonyl-[acyl-carrier protein] <=> 3-Oxostearoyl-[acp] + Acyl-carrier protein + CO2 (R07762, EC 2.3.1.179). Catalysed by 3-oxoacyl-[acyl-carrier-protein] synthase II: fabF.
- 3-Oxostearoyl-[acp] <=> (3R)-3-Hydroxyoctadecanoyl-[acyl-carrier protein]. 3-Oxostearoyl-[acp] + NADPH + H+ <=> (3R)-3-Hydroxyoctadecanoyl-[acyl-carrier protein] + NADP+ (R07763, EC 1.1.1.100). Catalysed by 3-oxoacyl-[acyl-carrier protein] reductase: NAG76_00745, fabG, NAG76_16780, NAG76_17615, NAG76_19020.
- (3R)-3-Hydroxyoctadecanoyl-[acyl-carrier protein] <=> (2E)-Octadecenoyl-[acp]. (3R)-3-Hydroxyoctadecanoyl-[acyl-carrier protein] <=> (2E)-Octadecenoyl-[acp] + H2O (R07764, EC 2.3.1.-, 4.2.1.-). Catalysed by 3-hydroxyacyl-[acyl-carrier-protein] dehydratase: fabZ.
- (2E)-Octadecenoyl-[acp] <=> Octadecanoyl-[acyl-carrier protein]. (2E)-Octadecenoyl-[acp] + NADH + H+ <=> Octadecanoyl-[acyl-carrier protein] + NAD+ (R07765, EC 1.3.1.9). Catalysed by enoyl-[acyl-carrier protein] reductase I: fabI.
- Long-chain fatty acid => Long-chain acyl-CoA. ATP + Long-chain fatty acid + CoA <=> AMP + Diphosphate + Long-chain acyl-CoA (R00390, EC 6.2.1.3). Catalysed by long-chain-fatty-acid---CoA ligase: NAG76_09925.

## Compounds on the reference map, across all species
Acetyl-CoA; Malonyl-CoA; Palmitoyl-CoA; Acyl-[acyl-carrier protein]; Acyl-carrier protein; Hexadecanoic acid; Malonate; Long-chain fatty acid; 3-Oxoacyl-[acyl-carrier protein]; trans-2,3-Dehydroacyl-[acyl-carrier protein]; (9Z)-Octadecenoic acid; Oleoyl-[acyl-carrier protein]; Malonyl-[acyl-carrier protein]; (3R)-3-Hydroxyacyl-[acyl-carrier protein]; Octadecanoic acid; Decanoic acid; Dodecanoic acid; Long-chain acyl-CoA; Acetyl-[acyl-carrier protein]; Octadecanoyl-[acyl-carrier protein]; cis-Dec-3-enoyl-[acp]; But-2-enoyl-[acyl-carrier protein]; (3R)-3-Hydroxybutanoyl-[acyl-carrier protein]; (3R)-3-Hydroxydecanoyl-[acyl-carrier protein]; (3R)-3-Hydroxyoctanoyl-[acyl-carrier protein]; (3R)-3-Hydroxypalmitoyl-[acyl-carrier protein]; (3R)-3-Hydroxytetradecanoyl-[acyl-carrier protein]; Dodecanoyl-[acyl-carrier protein]; Acetoacetyl-[acp]; Butyryl-[acp]; 3-Oxohexanoyl-[acp]; (3R)-3-Hydroxyhexanoyl-[acyl-carrier protein]; trans-Hex-2-enoyl-[acp]; Hexanoyl-[acp]; 3-Oxooctanoyl-[acp]; trans-Oct-2-enoyl-[acp]; Octanoyl-[acp]; 3-Oxodecanoyl-[acp]; trans-Dec-2-enoyl-[acp]; Decanoyl-[acp]; 3-Oxododecanoyl-[acp]; (3R)-3-Hydroxydodecanoyl-[acyl-carrier protein]; trans-Dodec-2-enoyl-[acp]; 3-Oxotetradecanoyl-[acp]; trans-Tetradec-2-enoyl-[acp]; Tetradecanoyl-[acp]; 3-Oxohexadecanoyl-[acp]; trans-Hexadec-2-enoyl-[acp]; Hexadecanoyl-[acp]; Octanoic acid; Tetradecanoic acid; (9Z)-Hexadecenoic acid; 3-Oxostearoyl-[acp]; (3R)-3-Hydroxyoctadecanoyl-[acyl-carrier protein]; (2E)-Octadecenoyl-[acp]; Hexadecenoyl-[acyl-carrier protein]; Long-chain acyl-[acyl-carrier protein]; n-7 Unsaturated acyl-[acyl-carrier protein]

## Modules complete in this genome
- beta-Oxidation, acyl-CoA synthesis (M00086)
- Fatty acid biosynthesis, initiation (M00082)
- Fatty acid biosynthesis, elongation (M00083)

## Related pathways
- Citrate cycle (TCA cycle); Fatty acid degradation; Mycolic acid biosynthesis; beta-Alanine metabolism; Glycerolipid metabolism; Glycerophospholipid metabolism; Pyruvate metabolism; Lipoic acid metabolism
